One subsystem of EMBL GEMs Pustulibacterium marinum CGMCC 1 12333, a genome-scale metabolic model of Pustulibacterium marinum CGMCC 1 12333: 3 reactions and 1 gene.
The model file names no subsystems; reactions are grouped by the subsystem or pathway that their identifiers have in BiGG, VMH, KEGG or MetaCyc, so a group may be only a fragment of its pathway.

- UTP + R Mevalonate -> H+ + UDP + R 5 Phosphomevalonate in the cytosol. Mevalonate kinase  utp (EC 2.7.1.36), no gene assigned.
- ATP + R 5 Phosphomevalonate -> ADP + R 5 Diphosphomevalonate in the cytosol. Phosphomevalonate kinase (EC 2.7.4.2), no gene assigned.
- ATP + R 5 Diphosphomevalonate -> ADP + CO2 + Isopentenyl diphosphate + Phosphate in the cytosol. Diphosphomevalonate decarboxylase (EC 4.1.1.33), encoded by WP_093021887.1.

Subsystem: Sterol Biosynthesis